L-methionine biosynthesis via salvage pathway in Acetomicrobium thermoterrenum DSM 13490

Class: Amino-acid biosynthesis. Proteins placed by automatic annotation (unreviewed entries).

Sub-pathway: L-methionine from S-methyl-5-thio-alpha-D-ribose 1-phosphate
Step 1 of 6: S-methyl-5-thioribose-1-phosphate isomerase (EC 5.3.1.23). Genes: mtnA (SAMN03080603_01569, A0A1H3GQ04)
  5-(methylsulfanyl)-alpha-D-ribose 1-phosphate = 5-(methylsulfanyl)-D-ribulose 1-phosphate [RHEA:19989]
